# Chloroalkane and chloroalkene degradation - Sporosarcina trichiuri
KEGG pathway strb00625
Organism: Sporosarcina trichiuri (Prokaryotes > Bacteria > Bacilli > Sporosarcina)
Projected from a reference pathway through KEGG orthologs, so not all of it need apply to this organism.
Only part of this genome's gene assignments is listed here.
Class: Metabolism > Xenobiotics biodegradation and metabolism

Reactions:
  trans-3-Chloro-2-propene-1-ol => trans-3-Chloroallyl aldehyde. trans-3-Chloro-2-propene-1-ol + NAD+ <=> trans-3-Chloroallyl aldehyde + NADH + H+ (R05233, EC 1.1.1.1). Catalysed by S-(hydroxymethyl)glutathione dehydrogenase / alcohol dehydrogenase: QWT68_00605.
  cis-3-Chloro-2-propene-1-ol => cis-3-Chloroallyl aldehyde. cis-3-Chloro-2-propene-1-ol + NAD+ <=> cis-3-Chloroallyl aldehyde + NADH + H+ (R05234, EC 1.1.1.1). Catalysed by S-(hydroxymethyl)glutathione dehydrogenase / alcohol dehydrogenase: QWT68_00605.
